One subsystem of Psychrobacter_glaciei_S31_bc26__testmultiplegenomes_RAST_fbamodel_SEED_model (TheMEMOLab/SalmonMicrobialGenomeAtlas_SMGA), a genome-scale metabolic model of Psychrobacter glaciei: 3 reactions and 4 genes.
The model file names no subsystems; reactions are grouped by the subsystem or pathway that their identifiers have in BiGG, VMH, KEGG or MetaCyc, so a group may be only a fragment of its pathway.

1. 3 Hydroxybutanoate NAD plus oxidoreductase, EC 1.1.1.30
   NAD + (R)-3-Hydroxybutanoate <=> NADH + H+ + Acetoacetate  (cytosol_0)
   Genes: Psychrobacter_glaciei_S31_bc26__testmultiplegenomes.RAST.CDS.806

2. succinyl CoA acetoacetate CoA transferase, EC 2.8.3.5
   Succinyl-CoA + Acetoacetate <=> Succinate + Acetoacetyl-CoA  (cytosol_0)
   Genes: Psychrobacter_glaciei_S31_bc26__testmultiplegenomes.RAST.CDS.805 or Psychrobacter_glaciei_S31_bc26__testmultiplegenomes.RAST.CDS.804

3. S 3 hydroxy 3 methylglutaryl CoA acetoacetate lyase acetyl CoA forming, EC 4.1.3.4
   HMG-CoA <=> Acetyl-CoA + Acetoacetate  (cytosol_0)
   Genes: Psychrobacter_glaciei_S31_bc26__testmultiplegenomes.RAST.CDS.2296

Genes: Psychrobacter_glaciei_S31_bc26__testmultiplegenomes.RAST.CDS.805, Psychrobacter_glaciei_S31_bc26__testmultiplegenomes.RAST.CDS.804, Psychrobacter_glaciei_S31_bc26__testmultiplegenomes.RAST.CDS.806, Psychrobacter_glaciei_S31_bc26__testmultiplegenomes.RAST.CDS.2296

Subsystem: Synthesis and degradation of ketone bodies